Pantothenate/CoA biosynthesis in Desulfovibrio desulfuricans IC1

Genome GCF_017815575.1 (Thermodesulfobacteriota); 6 of 13 orthologous groups present.

- PanB, Ketopantoate hydroxymethyltransferase (COG0413; EC 2.1.2.11): J8J02_RS14110 (WP_022658884.1, 277 aa)
- PanD, Aspartate 1-decarboxylase (COG0853; EC 4.1.1.11): J8J02_RS06360 (WP_022659245.1, 137 aa)
- PanC, Pantothenate synthetase (pantoate--beta-alanine ligase, AMP-forming) (COG0414; EC 6.3.2.1): J8J02_RS14300 (WP_022658925.1, 282 aa)
- CoaBC, Phosphopantothenoylcysteine synthetase (COG0452; EC 4.1.1.36;EC 6.3.2.5): J8J02_RS01060 (WP_022659894.1, 417 aa)
- CoaD, Phosphopantetheine adenylyltransferase (COG0669; EC 2.7.7.3): J8J02_RS03155 (WP_022657927.1, 179 aa)
- CoaE, Dephospho-CoA kinase (COG0237; EC 2.7.1.24): J8J02_RS06020 (WP_209819132.1, 524 aa)
Not found in this genome: PanE (COG1893), GadA (COG0076), aPPS (COG1701), CoaA (COG1072), PanK (COG5146), PoK (COG1829), CAB4 (COG1019)
